One subsystem of EMBL GEMs Gayadomonas joobiniege G7, a genome-scale metabolic model of Gayadomonas joobiniege G7: 35 reactions and 23 genes.
The model file names no subsystems; reactions are grouped by the subsystem or pathway that their identifiers have in BiGG, VMH, KEGG or MetaCyc, so a group may be only a fragment of its pathway.

- D-Arabinose 5-phosphate + H2O + Phosphoenolpyruvate → 3-Deoxy-D-manno-octulosonate 8-phosphate + Phosphate in the cytosol. 3-deoxy -D-manno-octulosonic -acid 8-phosphate synthase (EC 2.5.1.55), encoded by WP_017445428.1.
- H2O + 3-Deoxy-D-manno-octulosonate 8-phosphate → 3-Deoxy-D-manno-2-octulosonate + Phosphate in the cytosol. 3-deoxy-manno-octulosonate-8-phosphatase (EC 3.1.3.45), encoded by WP_017444272.1.
- CTP + 3-Deoxy-D-manno-2-octulosonate → CMP-3-deoxy-D-manno-octulosonate + Diphosphate in the cytosol. 3-deoxy-manno-octulosonate cytidylyltransferase (EC 2.7.7.38), encoded by WP_017446242.1.
- CMP-3-deoxy-D-manno-octulosonate + 2,3,2'3'-Tetrakis(beta-hydroxymyristoyl)-D-glucosaminyl-1,6-beta-D-glucosamine 1,4'-bisphosphate → CMP + H+ + KDO-lipid IV(A) in the cytosol. 3-deoxy-D-manno-octulosonic acid transferase (EC 2.4.99.12), encoded by WP_017444388.1.
- CMP-3-deoxy-D-manno-octulosonate + KDO-lipid IV(A) → CMP + H+ + KDO(2)-lipid IV(A) in the cytosol. 3-deoxy-D-manno-octulosonic acid transferase (EC 2.4.99.13), encoded by WP_017444388.1.
- Dodecanoyl-ACP (n-C12:0ACP) + KDO(2)-lipid IV(A) → Acyl carrier protein + KDO(2)-lipid IV(A) with laurate in the cytosol. Endotoxin Synthesis (lauroyl transferase) (EC 2.3.1.241), encoded by WP_017445008.1.
- (R)-3-Hydroxytetradecanoyl-[acyl-carrier protein] + UDP-N-acetyl-D-glucosamine ⇌ Acyl carrier protein + UDP-3-O-(3-hydroxytetradecanoyl)-N-acetylglucosamine in the cytosol. UDP-N-acetylglucosamine acyltransferase (EC 2.3.1.129), encoded by WP_017445714.1 or (WP_017444731.1 and WP_017445714.1).
- H2O + UDP-3-O-(3-hydroxytetradecanoyl)-N-acetylglucosamine → Acetate + UDP-3-O-(3-hydroxytetradecanoyl)-D-glucosamine in the cytosol. UDP-3-O-acetylglucosamine deacetylase (EC 3.5.1.108), encoded by WP_017444417.1.
- (R)-3-Hydroxytetradecanoyl-[acyl-carrier protein] + UDP-3-O-(3-hydroxytetradecanoyl)-D-glucosamine → Acyl carrier protein + H+ + UDP-2,3-bis(3-hydroxytetradecanoyl)glucosamine in the cytosol. UDP-3-O-(3-hydroxymyristoyl)glucosamine acyltransferase (EC 2.3.1.191), encoded by WP_017445716.1.
- 2,3-Bis(3-hydroxytetradecanoyl)-beta-D-glucosaminyl 1-phosphate + UDP-2,3-bis(3-hydroxytetradecanoyl)glucosamine → H+ + Lipid A Disaccharide + UDP in the cytosol. Lipid A disaccaride synthase (EC 2.4.1.182), encoded by WP_017445713.1.
- ATP + Lipid A Disaccharide → ADP + H+ + 2,3,2'3'-Tetrakis(beta-hydroxymyristoyl)-D-glucosaminyl-1,6-beta-D-glucosamine 1,4'-bisphosphate in the cytosol. Tetraacyldisaccharide 4'kinase (EC 2.7.1.130), encoded by WP_017446244.1.
- H2O + UDP-2,3-bis(3-hydroxytetradecanoyl)glucosamine → 2 H+ + 2,3-Bis(3-hydroxytetradecanoyl)-beta-D-glucosaminyl 1-phosphate + UMP in the cytosol. UDP-sugar hydrolase (EC 3.6.1.54), encoded by WP_017443680.1 or WP_017445036.1.
- KDO(2)-lipid IV(A) with laurate + Myristoyl-ACP (n-C14:0ACP) → Acyl carrier protein + KDO(2)-lipid (A) in the cytosol. Endotoxin Synthesis (myristoyl transferase) (EC 2.3.1.243), no gene assigned.
- ADP-L-glycero-D-manno-heptose + KDO(2)-lipid (A) → ADP + H+ + Heptosyl-kdo2-lipidA in the cytosol. Heptosyltransferase I (LPS core synthesis) (EC 2.4), no gene assigned.
- ADP-L-glycero-D-manno-heptose + Heptosyl-kdo2-lipidA → ADP + H+ + Heptosyl-heptosyl-kdo2-lipidA in the cytosol. Heptosyltransferase II (LPS core synthesis) (EC 2), encoded by WP_017444401.1.
- Heptosyl-heptosyl-kdo2-lipidA + UDPglucose → H+ + UDP + Glucosyl-heptosyl-heptosyl-kdo2-lipidA in the cytosol. Glucosyltransferase (LPS core synthesis) (glucosyl-(1->4Hep1)-heptosyl-(1->3)-heptosyl-(1->5)-kdo2-lipidA), encoded by WP_017444395.1.
- ADP-L-glycero-D-manno-heptose + Glucosyl-heptosyl-heptosyl-kdo2-lipidA → ADP + H+ + Heptosyl-glucosyl-heptosyl-heptosyl-kdo2-lipidA in the cytosol. Heptosyltransferase (LPS core synthesis) (heptosyl-(1->3Hep2)-glucosyl-(1->4Hep1)-heptosyl-(1->3)-heptosyl-(1->5)-kdo2-lipidA), no gene assigned.
- ATP [cytosol] + H2O [cytosol] + Heptosyl-glucosyl-heptosyl-heptosyl-kdo2-lipidA [cytosol] → ADP [cytosol] + H+ [cytosol] + Phosphate [cytosol] + Heptosyl-glucosyl-heptosyl-heptosyl-kdo2-lipidA [periplasm]. Geobacter metallireucens modelified lipid A transport via ABC system (periplasm), encoded by WP_017445109.1.
- Undecaprenyl phosphate-4-amino-4-deoxy-L-arabinose + Heptosyl-glucosyl-heptosyl-heptosyl-kdo2-lipidA → Undecaprenyl phosphate + 4-Amino-4-deoxy-L-arabinose modified core oligosaccharide lipid A (G. metallireducens, variant 1) in the periplasm. 4-amino-4-deoxy-L-arabinotransferase (LPS lipid A modification, periplasmic face of membrane)), no gene assigned.
- ATP [cytosol] + H2O [cytosol] + 4-Amino-4-deoxy-L-arabinose modified core oligosaccharide lipid A (G. metallireducens, variant 1) [periplasm] → ADP [cytosol] + H+ [cytosol] + Phosphate [cytosol] + 4-Amino-4-deoxy-L-arabinose modified core oligosaccharide lipid A (G. metallireducens, variant 1) [extracellular space]. G. metallireducens core lipid A transport via ABC system (periplasm to extracellular), no gene assigned.
- Undecaprenyl phosphate [periplasm] → Undecaprenyl phosphate [cytosol]. Undecaprenyl phosphate transport (cytoplasm to periplasm), no gene assigned.
- ATP [cytosol] + H2O [cytosol] + KDO(2)-lipid (A) [cytosol] → ADP [cytosol] + H+ [cytosol] + Phosphate [cytosol] + KDO(2)-lipid (A) [periplasm]. Lipid A transport via ABC system (periplasm), encoded by WP_017445109.1 or WP_017446245.1.
- KDO(2)-lipid (A) [periplasm] → KDO(2)-lipid (A) [extracellular space]. Lipid A transport via vector (periplasm to extracellular), no gene assigned.
- Cis-hexadec-9-enoyl-[acyl-carrier protein] (n-C16:1) + KDO(2)-lipid IV(A) → Acyl carrier protein + KDO(2)-lipid IV(A) with palmitoleoyl in the cytosol. Endotoxin Synthesis (palmitoleoyl ACP), encoded by WP_017445008.1.
- KDO(2)-lipid IV(A) with palmitoleoyl + Myristoyl-ACP (n-C14:0ACP) → Acyl carrier protein + Cold adapted KDO(2)-lipid (A) in the cytosol. Endotoxin Synthesis (myristoyl transferase), no gene assigned.
- ATP [cytosol] + H2O [cytosol] + Cold adapted KDO(2)-lipid (A) [cytosol] → ADP [cytosol] + H+ [cytosol] + Phosphate [cytosol] + Cold adapted KDO(2)-lipid (A) [periplasm]. Lipid (cold) A transport via ABC system (periplasm), encoded by WP_017446245.1.
- Cold adapted KDO(2)-lipid (A) [periplasm] → Cold adapted KDO(2)-lipid (A) [extracellular space]. Cold lipid A transport via vector (periplasm to extracellular), no gene assigned.
- Sedoheptulose 7-phosphate → D-Glycero-D-manno-heptose 7-phosphate in the cytosol. Sedoheptulose 7-phosphate isomerase (EC 5.3.1.28), encoded by WP_017443756.1 or WP_017444397.1.
- ATP + D-Glycero-D-manno-heptose 7-phosphate → ADP + D-Glycero-D-manno-heptose 1,7-bisphosphate + H+ in the cytosol. D-glycero-D-manno-heptose 7-phosphate kinase, encoded by WP_017444398.1 or WP_017446773.1.
- D-Glycero-D-manno-heptose 1,7-bisphosphate + H2O → D-Glycero-D-manno-heptose 1-phosphate + Phosphate in the cytosol. D-glycero-D-manno-heptose 1,7-bisphosphate phosphatase, encoded by WP_017444402.1.
- ATP + D-Glycero-D-manno-heptose 1-phosphate + H+ → ADP-D-glycero-D-manno-heptose + Diphosphate in the cytosol. D-glycero-D-manno-hepose 1-phosphate adenyltransferase (EC 2.7.7.70), encoded by WP_017444398.1 or WP_017446773.1.
- ADP-D-glycero-D-manno-heptose → ADP-L-glycero-D-manno-heptose in the cytosol. ADP-D-glycero-D-manno-heptose epimerase (EC 5.1.3.20), no gene assigned.
- NAD+ + UDP-D-glucuronate → CO2 + NADH + UDP-4-keto-pyranose in the cytosol. UDP-glucuronate C-4'' decarboxylase (EC 1.1.1.305), no gene assigned.
- L-Glutamate + UDP-4-keto-pyranose ⇌ 2-Oxoglutarate + Uridine 5''-diphospho-{beta}-4-deoxy-4-amino-L-arabinose in the cytosol. UDP-4''-ketopentose:UDP-4-amino-4-deoxy-L-arabinose aminotransferase (EC 2.6.1.87), encoded by WP_017444750.1.
- Undecaprenyl phosphate-4-amino-4-deoxy-L-arabinose [cytosol] → Undecaprenyl phosphate-4-amino-4-deoxy-L-arabinose [periplasm]. Transport (cytoplasm to periplasm), no gene assigned.

Genes: WP_017445008.1, WP_017444395.1, WP_017445109.1, WP_017444398.1, WP_017446773.1, WP_017444402.1, WP_017444401.1, WP_017446242.1, WP_017444272.1, WP_017445428.1, WP_017446245.1, WP_017445713.1, WP_017444388.1, WP_017443756.1, WP_017444397.1, WP_017446244.1, WP_017445716.1, WP_017445714.1, WP_017444731.1, WP_017444750.1, WP_017444417.1, WP_017443680.1, WP_017445036.1

Subsystem: Lipopolysaccharide Biosynthesis / Recycling